# Cellular respiration > oxidative phosphorylation > cytochrome c reductase complex > component cytochrome b

Organism: Oropetium thomaeum
Source: MapMan bin assignment (PLAZA 5.0)

Genes assigned to this bin (2):
- Ot_Un166_gn40495
- Ot_Un6_gn41084

Identifier: 2.4.3.1
Parent bin: Cellular respiration > oxidative phosphorylation > cytochrome c reductase complex
